A KEGG organism pathway
Organism: Spermophilus citellus (European ground squirrel)
Derived from the reference map by orthology, which does not show that the pathway is active here.
Only part of this genome's gene assignments is listed here.

Reactions:
- Acetoacetate <=> (R)-3-Hydroxybutanoate. (R)-3-Hydroxybutanoate + NAD+ <=> Acetoacetate + NADH + H+ (R01361, EC 1.1.1.30). Catalysed by 3-hydroxybutyrate dehydrogenase: BDH1 (308654015).
- L-Glutamate => 4-Aminobutanoate. L-Glutamate <=> 4-Aminobutanoate + CO2 (R00261, EC 4.1.1.15). Catalysed by glutamate decarboxylase: GAD1 (308630741), GAD2 (308652071).
- Acetoacetate <=> Acetoacetyl-CoA. Succinyl-CoA + Acetoacetate <=> Succinate + Acetoacetyl-CoA (R00410, EC 2.8.3.5). Catalysed by 3-oxoacid CoA-transferase: OXCT1 (308641225), LOC308658967 (308658967).
- Butanoic acid => Butanoyl-CoA. ATP + Butanoic acid + CoA <=> AMP + Diphosphate + Butanoyl-CoA (R01176, EC 6.2.1.2). Catalysed by medium-chain acyl-CoA synthetase: ACSM5 (308650684), ACSM2B (308650686), ACSM3 (308650751), ACSM4 (308650752); medium-chain acyl-CoA ligase / lipoate-activating enzyme: ACSM1 (308650685).
- Crotonoyl-CoA <=> (S)-3-Hydroxybutanoyl-CoA. (S)-3-Hydroxybutanoyl-CoA <=> Crotonoyl-CoA + H2O (R03026, EC 4.2.1.17). Catalysed by enoyl-CoA hydratase: ECHS1 (308634253); enoyl-CoA hydratase / long-chain 3-hydroxyacyl-CoA dehydrogenase: HADHA (308632515).

The pathway described above: Butanoate metabolism - Spermophilus citellus (European ground squirrel)
KEGG pathway scil00650
Class: Metabolism > Carbohydrate metabolism
